# RNA biosynthesis > RNA polymerase II-dependent transcription > transcription co-activation > MEDIATOR complex > middle module

Organism: Beta vulgaris
Source: MapMan bin assignment (PLAZA 5.0)

RNA biosynthesis > RNA polymerase II-dependent transcription > transcription co-activation > MEDIATOR complex > middle module > component MED4 (1):
EL10Ac7g16819

RNA biosynthesis > RNA polymerase II-dependent transcription > transcription co-activation > MEDIATOR complex > middle module > component MED7 (1):
EL10Ac2g02766

RNA biosynthesis > RNA polymerase II-dependent transcription > transcription co-activation > MEDIATOR complex > middle module > component MED10 (1):
EL10Ac5g12425

RNA biosynthesis > RNA polymerase II-dependent transcription > transcription co-activation > MEDIATOR complex > middle module > component MED21 (1):
EL10Ac8g20032

RNA biosynthesis > RNA polymerase II-dependent transcription > transcription co-activation > MEDIATOR complex > middle module > component MED31 (2):
EL10Ac5g12406, EL10Ac9g22675

Identifier: 15.3.4.4.2
Parent bin: RNA biosynthesis > RNA polymerase II-dependent transcription > transcription co-activation > MEDIATOR complex
Child terms with annotated genes: RNA biosynthesis > RNA polymerase II-dependent transcription > transcription co-activation > MEDIATOR complex > middle module > component MED4 (1); RNA biosynthesis > RNA polymerase II-dependent transcription > transcription co-activation > MEDIATOR complex > middle module > component MED7 (1); RNA biosynthesis > RNA polymerase II-dependent transcription > transcription co-activation > MEDIATOR complex > middle module > component MED10 (1); RNA biosynthesis > RNA polymerase II-dependent transcription > transcription co-activation > MEDIATOR complex > middle module > component MED21 (1); RNA biosynthesis > RNA polymerase II-dependent transcription > transcription co-activation > MEDIATOR complex > middle module > component MED31 (2)
